Organism: Kockovaella imperatae. Proteins placed by automatic annotation (unreviewed entries).

Member: tRNA (guanine(46)-N(7))-methyltransferase (EC 2.1.1.33). Genes: TRM8 (BD324DRAFT_586649, A0A1Y1UNQ2)
  guanosine(46) in tRNA + S-adenosyl-L-methionine = N(7)-methylguanosine(46) in tRNA + S-adenosyl-L-homocysteine [RHEA:42708]
Other members. Genes: BD324DRAFT_649613 (A0A1Y1UL56)

Pathway: N(7)-methylguanine-tRNA biosynthesis (trna modification) in Kockovaella imperatae.
